L-tryptophan degradation via kynurenine pathway in Pseudorhodoferax soli

Class: Amino-acid degradation. Proteins placed by automatic annotation (unreviewed entries).

Sub-pathway: L-kynurenine from L-tryptophan
Step 1 of 2: tryptophan 2,3-dioxygenase (EC 1.13.11.11). Genes: kynA (DES41_101948, A0A368Y811)
  L-tryptophan + O2 = N-formyl-L-kynurenine [RHEA:24536]
Step 2 of 2: arylformamidase (EC 3.5.1.9). Genes: kynB (DES41_101950, A0A368YDT8)
  N-formyl-L-kynurenine + H2O = L-kynurenine + formate + H(+) [RHEA:13009]
